# Protein translocation > nucleus > nucleocytoplasmic transport > nuclear pore complex (NPC) > outer ring > scaffold nucleoporin (NUP96/MOS3)

Organism: Brassica oleracea
Source: MapMan bin assignment (PLAZA 5.0)

Genes assigned to this bin (1):
- BolC6t38107H

Identifier: 23.5.1.1.1.4
Parent bin: Protein translocation > nucleus > nucleocytoplasmic transport > nuclear pore complex (NPC) > outer ring
